Teichoic acid biosynthesis - Peribacillus butanolivorans
KEGG pathway pbut00552
Organism: Peribacillus butanolivorans (Prokaryotes > Bacteria > Bacilli > Peribacillus)
Projected from a reference pathway through KEGG orthologs, so not all of it need apply to this organism.
Class: Metabolism > Glycan biosynthesis and metabolism

## Reactions
- di-trans,poly-cis-Undecaprenyl diphosphate => di-trans,poly-cis-Undecaprenyl phosphate. di-trans,poly-cis-Undecaprenyl diphosphate + H2O <=> di-trans,poly-cis-Undecaprenyl phosphate + Orthophosphate (R05627, EC 3.6.1.27). Catalysed by undecaprenyl-diphosphatase: DTO10_01245, DTO10_09160; undecaprenyl-diphosphatase: DTO10_14965.
- UDP-N-acetyl-D-glucosamine + di-trans,poly-cis-Undecaprenyl phosphate => N-Acetyl-alpha-D-glucosaminyl-diphospho-ditrans,octacis-undecaprenol. UDP-N-acetyl-D-glucosamine + di-trans,poly-cis-Undecaprenyl phosphate <=> N-Acetyl-alpha-D-glucosaminyl-diphospho-ditrans,octacis-undecaprenol + UMP (R12859, EC 2.7.8.33). Catalysed by UDP-GlcNAc:undecaprenyl-phosphate/decaprenyl-phosphate GlcNAc-1-phosphate transferase: DTO10_10320.
- N-Acetyl-alpha-D-glucosaminyl-diphospho-ditrans,octacis-undecaprenol + UDP-N-acetyl-D-mannosamine => N-Acetyl-beta-D-mannosaminyl-(1->4)-N-acetyl-alpha-D-glucosaminyl-diphospho-ditrans,octacis-undecaprenol. UDP-N-acetyl-D-mannosamine + N-Acetyl-alpha-D-glucosaminyl-diphospho-ditrans,octacis-undecaprenol <=> N-Acetyl-beta-D-mannosaminyl-(1->4)-N-acetyl-alpha-D-glucosaminyl-diphospho-ditrans,octacis-undecaprenol + UDP (R06129, EC 2.4.1.187). Catalysed by N-acetylglucosaminyldiphosphoundecaprenol N-acetyl-beta-D-mannosaminyltransferase: DTO10_10330.
- N-Acetyl-beta-D-mannosaminyl-(1->4)-N-acetyl-alpha-D-glucosaminyl-diphospho-ditrans,octacis-undecaprenol + CDP-glycerol => 4-O-[(2R)-1-Glycerophospho]-N-acetyl-beta-D-mannosaminyl-(1->4)-N-acetyl-alpha-D-glucosaminyl-diphospho-ditrans,octacis-undecaprenol. CDP-glycerol + N-Acetyl-beta-D-mannosaminyl-(1->4)-N-acetyl-alpha-D-glucosaminyl-diphospho-ditrans,octacis-undecaprenol <=> CMP + 4-O-[(2R)-1-Glycerophospho]-N-acetyl-beta-D-mannosaminyl-(1->4)-N-acetyl-alpha-D-glucosaminyl-diphospho-ditrans,octacis-undecaprenol (R12860, EC 2.7.8.44). Catalysed by teichoic acid glycerol-phosphate primase: DTO10_10375.
- CDP-glycerol + 4-O-[(2R)-1-Glycerophospho]-N-acetyl-beta-D-mannosaminyl-(1->4)-N-acetyl-alpha-D-glucosaminyl-diphospho-ditrans,octacis-undecaprenol => PolyGroP-WTA. n CDP-glycerol + 4-O-[(2R)-1-Glycerophospho]-N-acetyl-beta-D-mannosaminyl-(1->4)-N-acetyl-alpha-D-glucosaminyl-diphospho-ditrans,octacis-undecaprenol <=> n CMP + PolyGroP-WTA (R12861, EC 2.7.8.12). Catalysed by CDP-glycerol glycerophosphotransferase: DTO10_07825, DTO10_07980, DTO10_10360, DTO10_10365.
- (GlcNAc)1 (Gro)2 (ManNAc)1 (Rib-ol)1 (*)1 (P)3 (PP-Und)1 + UDP-N-acetyl-D-glucosamine => beta-O-GlcNAcylated WTA. n UDP-N-acetyl-D-glucosamine + G13173 <=> n UDP + beta-O-GlcNAcylated WTA (R12872, EC 2.4.1.355). Catalysed by poly(ribitol-phosphate) beta-N-acetylglucosaminyltransferase: DTO10_26550.
- UDP-N-acetyl-alpha-D-glucosamine => UDP-2-acetamido-4-dehydro-2,6-dideoxyglucose. UDP-N-acetyl-alpha-D-glucosamine <=> UDP-2-acetamido-4-dehydro-2,6-dideoxyglucose + H2O (R10266, EC 4.2.1.135). Catalysed by UDP-N-acetylglucosamine 4,6-dehydratase: DTO10_04025.
- UDP-D-glucose + 1,2-Diacyl-sn-glycerol => beta-Glc-DAG. UDP-D-glucose + 1,2-Diacyl-sn-glycerol <=> UDP + beta-Glc-DAG (R12898, EC 2.4.1.315). Catalysed by processive 1,2-diacylglycerol beta-glucosyltransferase: DTO10_08170.
- UDP-D-glucose + beta-Glc-DAG => Glc2-DAG. UDP-D-glucose + beta-Glc-DAG <=> UDP + Glc2-DAG (R12899, EC 2.4.1.315). Catalysed by processive 1,2-diacylglycerol beta-glucosyltransferase: DTO10_08170.
- Phosphatidylglycerol + Glc2-DAG => GroP-Glc2DAG. Phosphatidylglycerol + Glc2-DAG <=> 1,2-Diacyl-sn-glycerol + GroP-Glc2DAG (R12900, EC 2.7.8.20). Catalysed by lipoteichoic acid synthase: DTO10_03240, DTO10_09740, DTO10_10400.
- Phosphatidylglycerol + GroP-Glc2DAG => Polyglycerolphosphate lipoteichoic acid. n Phosphatidylglycerol + GroP-Glc2DAG <=> n 1,2-Diacyl-sn-glycerol + Polyglycerolphosphate lipoteichoic acid (R12901). Catalysed by lipoteichoic acid synthase: DTO10_03240, DTO10_09740, DTO10_10400.
- Phosphatidylglycerol + GroP-Gal-Glc-DAG => Polyglycerolphosphate lipoteichoic acid. n Phosphatidylglycerol + GroP-Gal-Glc-DAG <=> n 1,2-Diacyl-sn-glycerol + Polyglycerolphosphate lipoteichoic acid (R12813). Catalysed by lipoteichoic acid synthase: DTO10_03240, DTO10_09740, DTO10_10400.

## Other genes on the map
- DTO10_01390: LytR family transcriptional regulator [K01005; EC 2.7.8.-]
- DTO10_03900: LytR family transcriptional regulator [K01005; EC 2.7.8.-]
- DTO10_10310: LytR family transcriptional regulator [K01005; EC 2.7.8.-]
- DTO10_10395: LytR family transcriptional regulator [K01005; EC 2.7.8.-]
